Isopentenyl diphosphate biosynthesis via DXP pathway in Clostridium tyrobutyricum DIVETGP

Class: Isoprenoid biosynthesis. Proteins placed by automatic annotation (unreviewed entries).

Sub-pathway: isopentenyl diphosphate from 1-deoxy-D-xylulose 5-phosphate
Step 1 of 6: 1-deoxy-D-xylulose-5-phosphate reductoisomerase (EC 1.1.1.267). Genes: dxr (CTDIVETGP_0235, W6N2V2)
  2-C-methyl-D-erythritol 4-phosphate + NADP(+) = 1-deoxy-D-xylulose 5-phosphate + NADPH + H(+) [RHEA:13717]
Step 2 of 6: 2-C-methyl-D-erythritol 4-phosphate cytidylyltransferase (EC 2.7.7.60). Genes: ispD (CTDIVETGP_0382, W6NE85)
  2-C-methyl-D-erythritol 4-phosphate + CTP + H(+) = 4-CDP-2-C-methyl-D-erythritol + diphosphate [RHEA:13429]
Step 3 of 6: 4-(cytidine 5'-diphospho)-2-C-methyl-D-erythritol kinase (EC 2.7.1.148). Genes: ispE (CTDIVETGP_1116, W6N4E5)
  4-CDP-2-C-methyl-D-erythritol + ATP = 4-CDP-2-C-methyl-D-erythritol 2-phosphate + ADP + H(+) [RHEA:18437]
Step 4 of 6: 2-C-methyl-D-erythritol 2,4-cyclodiphosphate synthase (EC 4.6.1.12). Genes: ispF (CTDIVETGP_0320, W6N335)
  4-CDP-2-C-methyl-D-erythritol 2-phosphate = 2-C-methyl-D-erythritol 2,4-cyclic diphosphate + CMP [RHEA:23864]
Step 5 of 6: (E)-4-hydroxy-3-methylbut-2-enyl-diphosphate synthase (flavodoxin) (EC 1.17.7.3). Genes: ispG (CTDIVETGP_0237, W6NDV1)
  (2E)-4-hydroxy-3-methylbut-2-enyl diphosphate + oxidized [flavodoxin] + H2O + 2 H(+) = 2-C-methyl-D-erythritol 2,4-cyclic diphosphate + reduced [flavodoxin] [RHEA:43604]
Step 6 of 6: 4-hydroxy-3-methylbut-2-enyl diphosphate reductase (EC 1.17.7.4). Genes: ispH (CTDIVETGP_0565, W6N3K8)
  dimethylallyl diphosphate + 2 oxidized [2Fe-2S]-[ferredoxin] + H2O = (2E)-4-hydroxy-3-methylbut-2-enyl diphosphate + 2 reduced [2Fe-2S]-[ferredoxin] + 2 H(+) [RHEA:24825]
  isopentenyl diphosphate + 2 oxidized [2Fe-2S]-[ferredoxin] + H2O = (2E)-4-hydroxy-3-methylbut-2-enyl diphosphate + 2 reduced [2Fe-2S]-[ferredoxin] + 2 H(+) [RHEA:24488]
